Hydrogen sulfide biosynthesis in Roseinatronobacter thiooxidans

Class: Sulfur metabolism. Proteins placed by automatic annotation (unreviewed entries).

Sub-pathway: sulfite from sulfate
Step 1 of 3: sulfate adenylyltransferase (EC 2.7.7.4). Genes: cysD (LY56_01043, A0A2W7QD41)
  sulfate + ATP + H(+) = adenosine 5'-phosphosulfate + diphosphate [RHEA:18133]
Step 1 of 3: sulfate adenylyltransferase (EC 2.7.7.4); adenylyl-sulfate kinase (EC 2.7.1.25). Genes: cysC (LY56_01042, A0A2W7S6B4)
  sulfate + ATP + H(+) = adenosine 5'-phosphosulfate + diphosphate [RHEA:18133]
  adenosine 5'-phosphosulfate + ATP = 3'-phosphoadenylyl sulfate + ADP + H(+) [RHEA:24152]
